Sobic.004G354700 targets
Sorghum bicolor, PlantRegMap

Method: promoter motif matches that lie in conserved elements or pass the FunTFBS conservation filter

Targets with a functional binding site (FunTFBS) (90):
Sobic.006G143200, Sobic.008G010700, Sobic.001G338600, Sobic.005G084600, Sobic.003G138900, Sobic.004G033200, Sobic.003G140100, Sobic.001G179200, Sobic.002G325300, Sobic.008G136100, Sobic.007G136500, Sobic.010G174500, Sobic.010G001400, Sobic.008G159901, Sobic.001G352500, Sobic.001G044800, Sobic.001G095500, Sobic.004G063200, Sobic.006G140600, Sobic.003G375600, Sobic.001G161400, Sobic.003G144600, Sobic.003G264800, Sobic.003G373100, Sobic.006G216900,
Sobic.003G117700, Sobic.010G002900, Sobic.003G074100, Sobic.004G098300, Sobic.004G126601, Sobic.010G237800, Sobic.008G171800, Sobic.008G171700, Sobic.009G033600, Sobic.009G207000, Sobic.008G147900, Sobic.006G208300, Sobic.005G107300, Sobic.009G230600, Sobic.003G092700, Sobic.004G155600, Sobic.007G051700, Sobic.006G083300, Sobic.006G143300, Sobic.003G332200, Sobic.006G138400, Sobic.009G207900, Sobic.009G100500, Sobic.001G406800, Sobic.002G325400,
Sobic.003G034000, Sobic.009G199800, Sobic.010G165200, Sobic.009G181900, Sobic.009G001200, Sobic.007G035700, Sobic.001G456000, Sobic.001G073700, Sobic.006G010000, Sobic.003G062200, Sobic.001G450700, Sobic.003G190100, Sobic.004G116500, Sobic.003G300900, Sobic.001G398400, Sobic.003G153800, Sobic.001G441600, Sobic.003G078800, Sobic.003G026300, Sobic.007G173200, Sobic.004G352700, Sobic.001G378900, Sobic.001G398450, Sobic.004G266400, Sobic.005G160400,
Sobic.007G035600, Sobic.004G033300, Sobic.006G133800, Sobic.002G299700, Sobic.001G440600, Sobic.003G380500, Sobic.009G040400, Sobic.005G020600, Sobic.007G176600, Sobic.003G391100, Sobic.007G188100, Sobic.006G261200, Sobic.002G076400, Sobic.006G202300, Sobic.010G204300

Targets with a motif in a conserved element (301):
Sobic.001G008200, Sobic.001G020200, Sobic.001G022500, Sobic.001G022600, Sobic.001G039400, Sobic.001G041100, Sobic.001G041200, Sobic.001G048766, Sobic.001G057600, Sobic.001G059900, Sobic.001G061500, Sobic.001G061900, Sobic.001G069700, Sobic.001G076400, Sobic.001G079600, Sobic.001G091701, Sobic.001G091801, Sobic.001G091900, Sobic.001G093732, Sobic.001G105000, Sobic.001G107100, Sobic.001G113800, Sobic.001G118100, Sobic.001G137800, Sobic.001G146100,
Sobic.001G174900, Sobic.001G179400, Sobic.001G195000, Sobic.001G202600, Sobic.001G203000, Sobic.001G208100, Sobic.001G215900, Sobic.001G240100, Sobic.001G244600, Sobic.001G282900, Sobic.001G296400, Sobic.001G301000, Sobic.001G308200, Sobic.001G314900, Sobic.001G321200, Sobic.001G350501, Sobic.001G352400, Sobic.001G371300, Sobic.001G402400, Sobic.001G403200, Sobic.001G415300, Sobic.001G435400, Sobic.001G468500, Sobic.001G480900, Sobic.001G483300,
Sobic.001G485400, Sobic.001G499500, Sobic.001G518500, Sobic.001G518600, Sobic.001G535500, Sobic.002G030400, Sobic.002G030500, Sobic.002G055900, Sobic.002G060900, Sobic.002G187900, Sobic.002G193100, Sobic.002G194000, Sobic.002G202400, Sobic.002G212000, Sobic.002G212100, Sobic.002G233700, Sobic.002G242200, Sobic.002G258100, Sobic.002G260700, Sobic.002G262400, Sobic.002G272600, Sobic.002G296600, Sobic.002G313000, Sobic.002G313300, Sobic.002G330000,
Sobic.002G330300, Sobic.002G337300, Sobic.002G359000, Sobic.002G361500, Sobic.002G362700, Sobic.002G374100, Sobic.002G380700, Sobic.002G399100, Sobic.002G399500, Sobic.003G021800, Sobic.003G026900, Sobic.003G030400, Sobic.003G044900, Sobic.003G054400, Sobic.003G064700, Sobic.003G079300, Sobic.003G087900, Sobic.003G093400, Sobic.003G119500, Sobic.003G134400, Sobic.003G151300, Sobic.003G152900, Sobic.003G163100, Sobic.003G184300, Sobic.003G185100,
Sobic.003G191700, Sobic.003G195150, Sobic.003G197100, Sobic.003G209800, Sobic.003G212100, Sobic.003G218600, Sobic.003G236701, Sobic.003G241500, Sobic.003G242200, Sobic.003G244401, Sobic.003G283600, Sobic.003G297500, Sobic.003G319800, Sobic.003G328700, Sobic.003G329800, Sobic.003G346000, Sobic.003G353600, Sobic.003G354000, Sobic.003G363100, Sobic.003G369400, Sobic.003G370100, Sobic.003G379500, Sobic.003G432100, Sobic.004G036800, Sobic.004G038800,
Sobic.004G054000, Sobic.004G056400, Sobic.004G058600, Sobic.004G075000, Sobic.004G078900, Sobic.004G116050, Sobic.004G134500, Sobic.004G141300, Sobic.004G146800, Sobic.004G149800, Sobic.004G178000, Sobic.004G187900, Sobic.004G197400, Sobic.004G202600, Sobic.004G202700, Sobic.004G205600, Sobic.004G209700, Sobic.004G227400, Sobic.004G237000, Sobic.004G242700, Sobic.004G244100, Sobic.004G249500, Sobic.004G271500, Sobic.004G286500, Sobic.004G287700,
Sobic.004G312300, Sobic.004G313300, Sobic.004G313900, Sobic.004G317300, Sobic.004G333300, Sobic.005G000500, Sobic.005G014600, Sobic.005G042900, Sobic.005G116900, Sobic.005G132400, Sobic.005G142300, Sobic.005G166100, Sobic.005G166300, Sobic.005G168400, Sobic.005G200200, Sobic.005G207100, Sobic.006G025000, Sobic.006G028200, Sobic.006G036300, Sobic.006G058800, Sobic.006G101700, Sobic.006G108400, Sobic.006G108832, Sobic.006G114700, Sobic.006G119900,
Sobic.006G127750, Sobic.006G129000, Sobic.006G129600, Sobic.006G138500, Sobic.006G144800, Sobic.006G149300, Sobic.006G156300, Sobic.006G183600, Sobic.006G200000, Sobic.006G209400, Sobic.006G214300, Sobic.006G221101, Sobic.006G228100, Sobic.006G243000, Sobic.006G247100, Sobic.006G259100, Sobic.006G261300, Sobic.006G267800, Sobic.006G270300, Sobic.006G276100, Sobic.007G004500, Sobic.007G020300, Sobic.007G020700, Sobic.007G023300, Sobic.007G028900,
Sobic.007G033800, Sobic.007G034300, Sobic.007G039100, Sobic.007G051200, Sobic.007G051800, Sobic.007G051900, Sobic.007G056700, Sobic.007G079700, Sobic.007G119800, Sobic.007G132700, Sobic.007G143300, Sobic.007G145000, Sobic.007G178200, Sobic.007G181400, Sobic.007G182101, Sobic.007G197100, Sobic.007G201800, Sobic.007G204600, Sobic.008G017800, Sobic.008G018500, Sobic.008G036900, Sobic.008G042300, Sobic.008G060000, Sobic.008G066000, Sobic.008G067500,
Sobic.008G103400, Sobic.008G108400, Sobic.008G123500, Sobic.008G132700, Sobic.008G132900, Sobic.008G134900, Sobic.008G142832, Sobic.008G143000, Sobic.008G148500, Sobic.008G168300, Sobic.008G169200, Sobic.008G176500, Sobic.009G010800, Sobic.009G015100, Sobic.009G015700, Sobic.009G016800, Sobic.009G017400, Sobic.009G017800, Sobic.009G018800, Sobic.009G033800, Sobic.009G040700, Sobic.009G042700, Sobic.009G050600, Sobic.009G056500, Sobic.009G066500,
Sobic.009G074500, Sobic.009G081400, Sobic.009G095100, Sobic.009G101400, Sobic.009G107200, Sobic.009G124700, Sobic.009G125100, Sobic.009G130900, Sobic.009G134600, Sobic.009G138200, Sobic.009G140000, Sobic.009G140800, Sobic.009G143700, Sobic.009G151700, Sobic.009G165400, Sobic.009G167900, Sobic.009G168000, Sobic.009G170800, Sobic.009G175200, Sobic.009G181700, Sobic.009G209300, Sobic.009G212100, Sobic.009G212600, Sobic.009G213400, Sobic.009G224600,
Sobic.009G241300, Sobic.009G241600, Sobic.009G242200, Sobic.009G250100, Sobic.009G254900, Sobic.009G260000, Sobic.010G019300, Sobic.010G019400, Sobic.010G020600, Sobic.010G028200, Sobic.010G032600, Sobic.010G042200, Sobic.010G057500, Sobic.010G064700, Sobic.010G108500, Sobic.010G121300, Sobic.010G149500, Sobic.010G186400, Sobic.010G204100, Sobic.010G224800, Sobic.010G232600, Sobic.010G239500, Sobic.010G253250, Sobic.010G267600, Sobic.010G269400,
Sobic.010G275700
